Organism: Pontibacillus halophilus JSM 076056 = DSM 19796. Proteins placed by automatic annotation (unreviewed entries).

Member: phosphatidylglycerol--prolipoprotein diacylglyceryl transferase (EC 2.5.1.145). Genes: lgt (N781_13645, A0A0A5GNV8)
  L-cysteinyl-[prolipoprotein] + a 1,2-diacyl-sn-glycero-3-phospho-(1'-sn-glycerol) = an S-1,2-diacyl-sn-glyceryl-L-cysteinyl-[prolipoprotein] + sn-glycerol 1-phosphate + H(+) [RHEA:56712]

Pathway: lipoprotein biosynthesis (diacylglyceryl transfer) (protein modification) in Pontibacillus halophilus JSM 076056 = DSM 19796.
